# Bacterial secretion system - Anoxybacterium hadale
KEGG pathway ahad03070
Organism: Anoxybacterium hadale (Prokaryotes > Bacteria > Clostridia > Anoxybacterium)
The steps and any description are KEGG's general ones. This genome's genes are matched to them by orthology.
Only part of this genome's gene assignments is listed here.
Class: Environmental Information Processing > Membrane transport

[Genes]
- secA (FRZ06_14480): preprotein translocase subunit SecA [K03070; EC 7.4.2.8]
- secE (FRZ06_19985): preprotein translocase subunit SecE [K03073]
- secG (FRZ06_03250): preprotein translocase subunit SecG [K03075]
- secY (FRZ06_20175): preprotein translocase subunit SecY [K03076]
- ftsY (FRZ06_08600): fused signal recognition particle receptor [K03110]
- yajC (FRZ06_04765): preprotein translocase subunit YajC [K03210]
- secF (FRZ06_04800): SecD/SecF fusion protein [K12257]
